XMP biosynthesis via salvage pathway in Pseudomonas moraviensis

Class: Purine metabolism. Proteins placed by automatic annotation (unreviewed entries).

Sub-pathway: XMP from xanthine
Step 1 of 1: xanthine phosphoribosyltransferase (EC 2.4.2.22). Genes: xpt (CKQ80_14735, A0A2A2PLM9)
  XMP + diphosphate = xanthine + 5-phospho-alpha-D-ribose 1-diphosphate [RHEA:10800]
